tRNA modification in alpha proteobacterium HIMB5

Genome GCA_000299095.1 (Alphaproteobacteria); 21 of 67 orthologous groups present.

- DusA, tRNA-dihydrouridine synthase (COG0042; EC 1.3.1.91): HIMB5_00004310 (AFS47199.1, 330 aa)
  (1) 5,6-dihydrouridine(20) in tRNA + NADP(+) = uridine(20) in tRNA + NADPH + H(+). (2) 5,6-dihydrouridine(20) in tRNA + NAD(+) = uridine(20) in tRNA + NADH + H(+)
- MiaA, tRNA A37 N6-isopentenylltransferase MiaA (COG0324; EC 2.5.1.75): HIMB5_00010250 (AFS47777.1, 302 aa)
  adenosine(37) in tRNA + dimethylallyl diphosphate = N(6)-dimethylallyladenosine(37) in tRNA + diphosphate
- MiaB, tRNA A37 methylthiotransferase MiaB (COG0621; EC 2.8.4.3): HIMB5_00013350 (AFS48073.1, 441 aa)
  N(6)-dimethylallyladenosine(37) in tRNA + (sulfur carrier)-SH + AH2 + 2 S-adenosyl-L-methionine = 2-methylsulfanyl-N(6)-dimethylallyladenosine(37) in tRNA + (sulfur carrier)-H + 5'-deoxyadenosine + L-methionine + A + S-adenosyl-L-homocysteine + 2 H(+)
- TsaB, tRNA A37 threonylcarbamoyladenosine modification protein TsaB (COG1214): HIMB5_00013370 (AFS48075.1, 128 aa)
- TsaC, tRNA A37 threonylcarbamoyladenosine synthetase subunit TsaC/SUA5/YrdC (COG0009; EC 2.7.7.87): HIMB5_00010460 (AFS47797.1, 311 aa)
  L-threonine + hydrogencarbonate + ATP = L-threonylcarbamoyladenylate + diphosphate + H2O
- TsaD, tRNA A37 threonylcarbamoyltransferase TsaD (COG0533; EC 2.3.1.234): HIMB5_00014070 (AFS48144.1, 357 aa)
  L-threonylcarbamoyladenylate + adenosine(37) in tRNA = N(6)-L-threonylcarbamoyladenosine(37) in tRNA + AMP + H(+)
- TsaE, tRNA A37 threonylcarbamoyladenosine biosynthesis protein TsaE (COG0802): HIMB5_00000600 (AFS46833.1, 157 aa)
- TrmD, tRNA G37 N-methylase TrmD (COG0336; EC 2.1.1.228): HIMB5_00000010 (AFS46774.1, 229 aa)
  guanosine(37) in tRNA + S-adenosyl-L-methionine = N(1)-methylguanosine(37) in tRNA + S-adenosyl-L-homocysteine + H(+)
- MnmA, tRNA U34 2-thiouridine synthase MnmA/TrmU, contains the PP-loop ATPase domain (COG0482; EC 2.8.1.13): HIMB5_00004870 (AFS47255.1, 371 aa)
  S-sulfanyl-L-cysteinyl-[protein] + uridine(34) in tRNA + AH2 + ATP = 2-thiouridine(34) in tRNA + L-cysteinyl-[protein] + A + AMP + diphosphate + H(+)
- MnmE, tRNA U34 5-carboxymethylaminomethyl modifying GTPase MnmE/TrmE (COG0486): HIMB5_00013680 (AFS48106.1, 444 aa)
- MnmG, tRNA U34 5-carboxymethylaminomethyl modifying enzyme MnmG/GidA (COG0445): HIMB5_00013670 (AFS48105.1, 623 aa)
- PcnB, tRNA nucleotidyltransferase/poly(A) polymerase (COG0617; EC 2.7.7.72): HIMB5_00001480 (AFS46920.1, 424 aa)
  a tRNA precursor + 2 CTP + ATP = a tRNA with a 3' CCA end + 3 diphosphate
- SpoU, tRNA G18 (ribose-2'-O)-methylase SpoU (COG0566; EC 2.1.1.34): HIMB5_00007870 (AFS47541.1, 248 aa)
  guanosine(18) in tRNA + S-adenosyl-L-methionine = 2'-O-methylguanosine(18) in tRNA + S-adenosyl-L-homocysteine + H(+)
- Tgt, Queuine/archaeosine tRNA-ribosyltransferase (COG0343; EC 2.4.2.29): HIMB5_00006450 (AFS47407.1, 370 aa)
  7-aminomethyl-7-carbaguanine + guanosine(34) in tRNA = 7-aminomethyl-7-carbaguanosine(34) in tRNA + guanine
- TilS, tRNA(Ile)-lysidine synthase TilS/MesJ or tRNA-C32 2-thiocytidine synthase TtcA (COG0037; EC 6.3.4.19;EC 2.8.1.-): HIMB5_00010580 (AFS47808.1, 343 aa)
  cytidine(34) in tRNA(Ile2) + L-lysine + ATP = lysidine(34) in tRNA(Ile2) + AMP + diphosphate + H(+)
- Trm7, tRNA-C32/G34 (ribose-2'-O)-methylase Trm7 (COG0293; EC 2.1.1.205): HIMB5_00002390 (AFS47008.1, 203 aa)
  cytidine(32)/guanosine(34) in tRNA + 2 S-adenosyl-L-methionine = 2'-O-methylcytidine(32)/2'-O-methylguanosine(34) in tRNA + 2 S-adenosyl-L-homocysteine + 2 H(+)
- TrmJ, tRNA-C32,U32 (ribose-2'-O)-methylase TrmJ or a related methyltransferase (COG0565; EC 2.1.1.200): HIMB5_00008040 (AFS47556.1, 237 aa)
  (1) cytidine(32) in tRNA + S-adenosyl-L-methionine = 2'-O-methylcytidine(32) in tRNA + S-adenosyl-L-homocysteine + H(+). (2) uridine(32) in tRNA + S-adenosyl-L-methionine = 2'-O-methyluridine(32) in tRNA + S-adenosyl-L-homocysteine + H(+)
- CmoM, tRNA-U34 5-carboxymethoxyuridine methylase CmoM (COG2227; EC:2.1.1.-): HIMB5_00008150 (AFS47567.1, 230 aa), HIMB5_00011310 (AFS47879.1, 293 aa), HIMB5_00011460 (AFS47890.1, 240 aa), HIMB5_00012680 (AFS48008.1, 236 aa)
- TrmL, tRNA(Leu) C34 or U34 (ribose-2'-O)-methylase TrmL, contains SPOUT domain (COG0219; EC 2.1.1.207): HIMB5_00001510 (AFS46923.1, 149 aa)
  (1) cytidine(34) in tRNA + S-adenosyl-L-methionine = 2'-O-methylcytidine(34) in tRNA + S-adenosyl-L-homocysteine + H(+). (2) 5-carboxymethylaminomethyluridine(34) in tRNA(Leu) + S-adenosyl-L-methionine = 5-carboxymethylaminomethyl-2'-O-methyluridine(34) in tRNA(Leu) + S-adenosyl-L-homocysteine + H(+)
- TrmR, tRNA 5-hydroxyU34 O-methylase TrmR/YrrM (COG4122; EC 2.1.1.-): HIMB5_00005070 (AFS47275.1, 235 aa), HIMB5_00007310 (AFS47488.1, 216 aa)
- TruA, tRNA-U38,U39,U40 pseudouridine synthase TruA (COG0101; EC 5.4.99.12): HIMB5_00012480 (AFS47989.1, 246 aa)
  uridine(38/39/40) in tRNA = pseudouridine(38/39/40) in tRNA
Not found in this genome: MiaE (COG4445), TcdA (COG1179), Bud32 (COG3642), Pcc1 (COG2892), Trm11 (COG1041), TrmB (COG0220), MnmC (COG4121), QueA (COG0809), QueC (COG0603), QueD (COG0720), QueE (COG0602), QueFC (COG0780), QueG (COG1600), CCA1 (COG1746), Cgi121 (COG1617), Gcd14 (COG2519), Pus10 (COG1258), SEN2 (COG1676), SelU (COG2603), TadA (COG0590), Tan1 (COG1818), RluF (COG1187), Thg1 (COG4021), TiaS (COG1571), TmcA (COG1444), TmcAL (COG1323), Trl1 (COG5324), Trm4 (COG0144), Trm5 (COG2520), TrmA (COG2265), TrmFO (COG1206), Dcm (COG0270), CmoB (COG0500), TapT (COG1187), TrmK (COG2384), TrmN6 (COG4123), TrmO (COG1720), TrmY (COG1901), Trm1 (COG1867), Trm10 (COG2419), Trm14 (COG0116), TruB (COG0130), TruD (COG0585), Tyw1 (COG0731), Tyw3 (COG1590),  (COG2117)
